EMBL GEMs Magnetospirillum caucaseum SO 1: Membrane Lipid Metabolism
Organism: Magnetospirillum caucaseum SO 1
51 reactions and 34 genes.
The model file names no subsystems; reactions are grouped by the subsystem or pathway that their identifiers have in BiGG, VMH, KEGG or MetaCyc, so a group may be only a fragment of its pathway.

reaction | equation | compartment | EC | gene rule | PMID
ACOAD1f: Acyl-CoA dehydrogenase (butanoyl-CoA) | Butanoyl-CoA + FAD ⇌ Crotonoyl-CoA + FADH2 | cytosol | 1.3.99.3 | WP_008613360.1 or WP_008614603.1 or WP_008619300.1 or WP_008619313.1 or WP_008621366.1 or WP_008621369.1 | -
ECOAH1: 3-hydroxyacyl-CoA dehydratase (3-hydroxybutanoyl-CoA) | (S)-3-Hydroxybutanoyl-CoA ⇌ Crotonoyl-CoA + H2O | cytosol | 4.2.1.55 | WP_008613361.1 or WP_008613364.1 or WP_008614237.1 or WP_008614565.1 or WP_008616082.1 or WP_008616973.1 or WP_008617112.1 or WP_008617789.1 or WP_008617804.1 or WP_008620981.1 or WP_008621365.1 | -
ACOAD2f: Acyl-CoA dehydrogenase (hexanoyl-CoA) | FAD + Hexanoyl-CoA (n-C6:0CoA) ⇌ FADH2 + Trans-Hex-2-enoyl-CoA | cytosol | 1.3.99.3 | WP_008613360.1 or WP_008614603.1 or WP_008619300.1 or WP_008619313.1 or WP_008621366.1 or WP_008621369.1 | -
ECOAH2: 3-hydroxyacyl-CoA dehydratase (3-hydroxyhexanoyl-CoA) | (S)-3-Hydroxyhexanoyl-CoA ⇌ H2O + Trans-Hex-2-enoyl-CoA | cytosol | 4.2.1.74 | WP_008613361.1 or WP_008613364.1 or WP_008614237.1 or WP_008614565.1 or WP_008616082.1 or WP_008616973.1 or WP_008617112.1 or WP_008617789.1 or WP_008620981.1 or WP_008621365.1 | -
ACOAD3f: Acyl-CoA dehydrogenase (octanoyl-CoA) | FAD + Octanoyl-CoA (n-C8:0CoA) ⇌ FADH2 + Trans-Oct-2-enoyl-CoA | cytosol | 1.3.99.3 | WP_008613360.1 or WP_008614603.1 or WP_008619313.1 or WP_008621366.1 or WP_008621369.1 | -
ECOAH3: 3-hydroxyacyl-CoA dehydratase (3-hydroxyoctanoyl-CoA) | (S)-3-Hydroxyoctanoyl-CoA ⇌ H2O + Trans-Oct-2-enoyl-CoA | cytosol | 4.2.1.74 | WP_008613361.1 or WP_008613364.1 or WP_008614237.1 or WP_008614565.1 or WP_008616082.1 or WP_008616973.1 or WP_008617112.1 or WP_008617789.1 or WP_008620981.1 or WP_008621365.1 | -
ACOAD5f: Acyl-CoA dehydrogenase (dodecanoyl-CoA) | Dodecanoyl-CoA (n-C12:0CoA) + FAD → Trans-Dodec-2-enoyl-CoA + FADH2 | cytosol | 1.3.99.3 | WP_008613360.1 or WP_008614603.1 or WP_008619313.1 or WP_008621366.1 or WP_008621369.1 | -
ECOAH5: 3-hydroxyacyl-CoA dehydratase (3-hydroxydodecanoyl-CoA) | (S)-3-Hydroxydodecanoyl-CoA ⇌ Trans-Dodec-2-enoyl-CoA + H2O | cytosol | 4.2.1.74 | WP_008613361.1 or WP_008614237.1 or WP_008614565.1 or WP_008616082.1 or WP_008616973.1 or WP_008617112.1 or WP_008617789.1 or WP_008620981.1 or WP_008621365.1 | -
ACOAD6f: Acyl-CoA dehydrogenase (tetradecanoyl-CoA) | FAD + Tetradecanoyl-CoA (n-C14:0CoA) ⇌ FADH2 + Trans-Tetradec-2-enoyl-CoA | cytosol | 1.3.99.3 | WP_008613360.1 or WP_008614603.1 or WP_008619313.1 or WP_008621366.1 or WP_008621369.1 | -
CTECOAI6: 3-cis-2-trans-enoyl-CoA isomerase | Tetradecenoyl-CoA (n-C14:1CoA) ⇌ Trans-Tetradec-2-enoyl-CoA | cytosol | 5.3.3.8 | WP_008613361.1 or WP_008614237.1 or WP_008614565.1 or WP_008616973.1 or WP_008617112.1 or WP_008617789.1 or WP_008621365.1 or WP_085988768.1 | -
ECOAH6: 3-hydroxyacyl-CoA dehydratase (3-hydroxytetradecanoyl-CoA) | (S)-3-Hydroxytetradecanoyl-CoA ⇌ H2O + Trans-Tetradec-2-enoyl-CoA | cytosol | 4.2.1.74 | WP_008613361.1 or WP_008613364.1 or WP_008614237.1 or WP_008614565.1 or WP_008616082.1 or WP_008616973.1 or WP_008617112.1 or WP_008617789.1 or WP_008620981.1 or WP_008621365.1 | -
ACOAD8f: Acyl-CoA dehydrogenase (octadecanoyl-CoA) | FAD + Stearoyl-CoA (n-C18:0CoA) ⇌ FADH2 + Trans-Octadec-2-enoyl-CoA | cytosol | - | WP_008613360.1 or WP_008614603.1 or WP_008619313.1 or WP_008621366.1 or WP_008621369.1 | -
CTECOAI8: 3-cis-2-trans-enoyl-CoA isomerase | Octadecenoyl-CoA (n-C18:1CoA) ⇌ Trans-Octadec-2-enoyl-CoA | cytosol | 5.3.3.8 | WP_008613361.1 or WP_008614237.1 or WP_008614565.1 or WP_008616973.1 or WP_008617112.1 or WP_008617789.1 or WP_008621365.1 or WP_085988768.1 | -
ECOAH8: 3-hydroxyacyl-CoA dehydratase (3-hydroxyoctadecanoyl-CoA) | (S)-3-Hydroxyoctadecanoyl-CoA ⇌ H2O + Trans-Octadec-2-enoyl-CoA | cytosol | 4.2.1.134 | WP_008613361.1 or WP_008614237.1 or WP_008614565.1 or WP_008616973.1 or WP_008617112.1 or WP_008617789.1 or WP_008620981.1 or WP_008621365.1 | -
CTECOAI7: 3-cis-2-trans-enoyl-CoA isomerase | Hexadecenoyl-CoA (n-C16:1CoA) ⇌ Trans-Hexadec-2-enoyl-CoA | cytosol | 5.3.3.8 | WP_008613361.1 or WP_008614237.1 or WP_008614565.1 or WP_008616973.1 or WP_008617112.1 or WP_008617789.1 or WP_008621365.1 or WP_085988768.1 | -
ACOAD7f: Acyl-CoA dehydrogenase (hexadecanoyl-CoA) | FAD + Palmitoyl-CoA (n-C16:0CoA) ⇌ FADH2 + Trans-Hexadec-2-enoyl-CoA | cytosol | 1.3.99.3 | WP_008613360.1 or WP_008614603.1 or WP_008619313.1 or WP_008621366.1 or WP_008621369.1 | -
ECOAH7: 3-hydroxyacyl-CoA dehydratase (3-hydroxyhexadecanoyl-CoA) | (S)-3-Hydroxyhexadecanoyl-CoA ⇌ H2O + Trans-Hexadec-2-enoyl-CoA | cytosol | 4.2.1.74 | WP_008613361.1 or WP_008613364.1 or WP_008614237.1 or WP_008614565.1 or WP_008616082.1 or WP_008616973.1 or WP_008617112.1 or WP_008617789.1 or WP_008620981.1 or WP_008621365.1 | -
ACACT1r: Acetyl-CoA C-acetyltransferase | 2 Acetyl-CoA ⇌ Acetoacetyl-CoA + CoA | cytosol | 2.3.1.9 | WP_008617113.1 or WP_008621427.1 or WP_008622317.1 | -
HACD1: 3-hydroxyacyl-CoA dehydrogenase (acetoacetyl-CoA) | Acetoacetyl-CoA + H+ + NADH ⇌ (S)-3-Hydroxybutanoyl-CoA + NAD+ | cytosol | 1.1.1.35 | WP_008617111.1 or WP_008619460.1 or WP_008620981.1 | -
HACD1i: 3-hydroxyacyl-CoA dehydrogenase (acetoacetyl-CoA) | (S)-3-Hydroxybutanoyl-CoA + NAD+ → Acetoacetyl-CoA + H+ + NADH | cytosol | 1.1.1.35 | WP_008617804.1 or WP_008619317.1 or WP_008620981.1 or WP_085988768.1 | -
KAT1: 3-ketoacyl-CoA thiolase | Acetoacetyl-CoA + CoA → 2 Acetyl-CoA | cytosol | 2.3.1.9 | WP_008621364.1 | -
ACACT2r: Acetyl-CoA C-acyltransferase (butanoyl-CoA) (r) | Acetyl-CoA + Butanoyl-CoA ⇌ 3-Oxohexanoyl-CoA + CoA | cytosol | 2.3.1.9 | WP_008617113.1 | -
HACD2: 3-hydroxyacyl-CoA dehydrogenase (3-oxohexanoyl-CoA) | 3-Oxohexanoyl-CoA + H+ + NADH ⇌ (S)-3-Hydroxyhexanoyl-CoA + NAD+ | cytosol | 1.1.1.35 | WP_008617111.1 or WP_008619460.1 or WP_008620981.1 | -
HACD2i: 3-hydroxyacyl-CoA dehydrogenase (3-oxohexanoyl-CoA) | (S)-3-Hydroxyhexanoyl-CoA + NAD+ → 3-Oxohexanoyl-CoA + H+ + NADH | cytosol | 1.1.1.35 | WP_008619317.1 or WP_008620981.1 or WP_085988768.1 | -
ACACT3r: Acetyl-CoA C-acyltransferase (hexanoyl-CoA) (r) | Acetyl-CoA + Hexanoyl-CoA (n-C6:0CoA) ⇌ 3-Oxooctanoyl-CoA + CoA | cytosol | 2.3.1.9 | WP_008617113.1 | -
HACD3: 3-hydroxyacyl-CoA dehydrogenase (3-oxooctanoyl-CoA) | 3-Oxooctanoyl-CoA + H+ + NADH ⇌ (S)-3-Hydroxyoctanoyl-CoA + NAD+ | cytosol | 1.1.1.35 | WP_008617111.1 or WP_008619460.1 or WP_008620981.1 | -
HACD3i: 3-hydroxyacyl-CoA dehydrogenase (3-oxooctanoyl-CoA) | (S)-3-Hydroxyoctanoyl-CoA + NAD+ → 3-Oxooctanoyl-CoA + H+ + NADH | cytosol | 1.1.1.35 | WP_008619317.1 or WP_008620981.1 or WP_085988768.1 | -
ACACT4r: Acetyl-CoA C-acyltransferase (octanoyl-CoA) (r) | Acetyl-CoA + Octanoyl-CoA (n-C8:0CoA) ⇌ 3-Oxodecanoyl-CoA + CoA | cytosol | 2.3.1.9 | WP_008617113.1 | -
HACD4: 3-hydroxyacyl-CoA dehydrogenase (3-oxodecanoyl-CoA) | 3-Oxodecanoyl-CoA + H+ + NADH ⇌ (S)-3-Hydroxydecanoyl-CoA + NAD+ | cytosol | 1.1.1.35 | WP_008617111.1 or WP_008619460.1 or WP_008620981.1 | -
ECOAH4: 3-hydroxyacyl-CoA dehydratase (3-hydroxydecanoyl-CoA) | (S)-3-Hydroxydecanoyl-CoA ⇌ Trans-Dec-2-enoyl-CoA + H2O | cytosol | 4.2.1.74 | WP_008613361.1 or WP_008613364.1 or WP_008614237.1 or WP_008614565.1 or WP_008616082.1 or WP_008616973.1 or WP_008617112.1 or WP_008617789.1 or WP_008620981.1 or WP_008621365.1 | -
ACOAD4f: Acyl-CoA dehydrogenase (decanoyl-CoA) | Decanoyl-CoA (n-C10:0CoA) + FAD ⇌ Trans-Dec-2-enoyl-CoA + FADH2 | cytosol | 1.3.99.3 | WP_008613360.1 or WP_008614603.1 or WP_008619313.1 or WP_008621366.1 or WP_008621369.1 | -
HACD4i: 3-hydroxyacyl-CoA dehydrogenase (3-oxodecanoyl-CoA) | (S)-3-Hydroxydecanoyl-CoA + NAD+ → 3-Oxodecanoyl-CoA + H+ + NADH | cytosol | 1.1.1.35 | WP_008619317.1 or WP_008620981.1 or WP_085988768.1 | -
ACACT6r: Acetyl-CoA C-acyltransferase (dodecanoyl-CoA) (r) | Acetyl-CoA + Dodecanoyl-CoA (n-C12:0CoA) ⇌ 3-Oxotetradecanoyl-CoA + CoA | cytosol | 2.3.1.9 | WP_008617113.1 | -
HACD6: 3-hydroxyacyl-CoA dehydrogenase (3-oxotetradecanoyl-CoA) | 3-Oxotetradecanoyl-CoA + H+ + NADH ⇌ (S)-3-Hydroxytetradecanoyl-CoA + NAD+ | cytosol | 1.1.1.35 | WP_008617111.1 or WP_008619460.1 or WP_008620981.1 | -
HACD6i: 3-hydroxyacyl-CoA dehydrogenase (3-oxotetradecanoyl-CoA) | (S)-3-Hydroxytetradecanoyl-CoA + NAD+ → 3-Oxotetradecanoyl-CoA + H+ + NADH | cytosol | 1.1.1.35 | WP_008619317.1 or WP_008620981.1 or WP_085988768.1 | -
ACACT7r: Acetyl-CoA C-acyltransferase (tetradecanoyl-CoA) (r) | Acetyl-CoA + Tetradecanoyl-CoA (n-C14:0CoA) ⇌ 3-Oxohexadecanoyl-CoA + CoA | cytosol | 2.3.1.9 | WP_008617113.1 | -
HACD7: 3-hydroxyacyl-CoA dehydrogenase (3-oxohexadecanoyl-CoA) | 3-Oxohexadecanoyl-CoA + H+ + NADH ⇌ (S)-3-Hydroxyhexadecanoyl-CoA + NAD+ | cytosol | 1.1.1.35 | WP_008617111.1 or WP_008619460.1 or WP_008620981.1 | -
HACD7i: 3-hydroxyacyl-CoA dehydrogenase (3-oxohexadecanoyl-CoA) | (S)-3-Hydroxyhexadecanoyl-CoA + NAD+ → 3-Oxohexadecanoyl-CoA + H+ + NADH | cytosol | 1.1.1.35 | WP_008619317.1 or WP_008620981.1 or WP_085988768.1 | -
ACACT8r: Acetyl-CoA acyltransferase (hexadecanoyl-CoA), (r) | 3-Oxooctadecanoyl-CoA + CoA ⇌ Acetyl-CoA + Palmitoyl-CoA (n-C16:0CoA) | cytosol | - | WP_008617113.1 | -
ACCOAC: Acetyl-CoA carboxylase | Acetyl-CoA + ATP + Bicarbonate → ADP + H+ + Malonyl-CoA + Phosphate | cytosol | 6.4.1.2 | WP_008614313.1 and WP_008614314.1 and WP_008614834.1 and WP_008622066.1 | -
MCOATA: Malonyl-CoA-ACP transacylase | Acyl carrier protein + Malonyl-CoA ⇌ CoA + Malonyl-[acyl-carrier protein] | cytosol | 2.3.1.86 | WP_008615759.1 or (WP_008615759.1 and WP_008615764.1) | -
KAS14: Beta-ketoacyl-ACP synthase | Acetyl-ACP + H+ + Malonyl-[acyl-carrier protein] → Acyl carrier protein + Acetoacetyl-ACP + CO2 | cytosol | 2.3.1.86 | WP_008615765.1 or WP_008617603.1 | -
ACOATA: Acetyl-CoA ACP transacylase | Acyl carrier protein + Acetyl-CoA ⇌ Acetyl-ACP + CoA | cytosol | 2.3.1.86 | WP_008615765.1 or WP_008617603.1 or (WP_008615764.1 and WP_008617603.1) | -
KAS15: Beta-ketoacyl-ACP synthase (2) | Acetyl-CoA + H+ + Malonyl-[acyl-carrier protein] → Acetoacetyl-ACP + CO2 + CoA | cytosol | 2.3.1.180 | WP_008615765.1 or WP_008617603.1 | -
KAS16: 3-hydroxy-myristoyl-ACP synthesis | Dodecanoyl-ACP (n-C12:0ACP) + 2 H+ + Malonyl-[acyl-carrier protein] + NADPH → (R)-3-Hydroxytetradecanoyl-[acyl-carrier protein] + Acyl carrier protein + CO2 + NADP+ | cytosol | - | WP_008615762.1 and WP_008615765.1 | -
MACPD: Malonyl-ACP decarboxylase | H+ + Malonyl-[acyl-carrier protein] → Acetyl-ACP + CO2 | cytosol | 4.1.1.87 | WP_008615765.1 or WP_008617603.1 | -
ACACT5r: Acetyl-CoA C-acyltransferase (decanoyl-CoA) (r) | 3-Oxododecanoyl-CoA + CoA → Acetyl-CoA + Decanoyl-CoA (n-C10:0CoA) | cytosol | 2.3.1.9 | WP_008617113.1 | -
HACD5: 3-hydroxyacyl-CoA dehydrogenase (3-oxododecanoyl-CoA) | 3-Oxododecanoyl-CoA + H+ + NADH ⇌ (S)-3-Hydroxydodecanoyl-CoA + NAD+ | cytosol | 1.1.1.35 | WP_008617111.1 or WP_008619460.1 or WP_008620981.1 | -
HACD5i: 3-hydroxyacyl-CoA dehydrogenase (3-oxododecanoyl-CoA) | (S)-3-Hydroxydodecanoyl-CoA + NAD+ → 3-Oxododecanoyl-CoA + H+ + NADH | cytosol | 1.1.1.35 | WP_008619317.1 or WP_008620981.1 or WP_085988768.1 | -
HACD8: 3-hydroxyacyl-CoA dehydrogenase (3-oxooctadecanoyl-CoA), peroxisomal | 3-Oxooctadecanoyl-CoA + H+ + NADH ⇌ (S)-3-Hydroxyoctadecanoyl-CoA + NAD+ | cytosol | 1.1.1.35 | WP_008617111.1 or WP_008619460.1 or WP_008620981.1 | -
HACD8i: 3-hydroxyacyl-CoA dehydrogenase (3-oxooctadecanoyl-CoA) | (S)-3-Hydroxyoctadecanoyl-CoA + NAD+ → 3-Oxooctadecanoyl-CoA + H+ + NADH | cytosol | 1.1.1.35 | WP_008620981.1 or WP_085988768.1 | -

Genes: WP_008617113.1, WP_008621427.1, WP_008622317.1, WP_008614313.1, WP_008614314.1, WP_008614834.1, WP_008622066.1, WP_008613360.1, WP_008614603.1, WP_008619300.1, WP_008619313.1, WP_008621366.1, WP_008621369.1, WP_008615765.1, WP_008617603.1, WP_008615764.1, WP_008613361.1, WP_008614237.1, WP_008614565.1, WP_008616973.1, WP_008617112.1, WP_008617789.1, WP_008621365.1, WP_085988768.1, WP_008613364.1, WP_008616082.1, WP_008617804.1, WP_008620981.1, WP_008617111.1, WP_008619460.1, WP_008619317.1, WP_008615762.1, WP_008621364.1, WP_008615759.1